# Nitrotoluene degradation - Acetobacter senegalensis
KEGG pathway asz00633
Organism: Acetobacter senegalensis (Prokaryotes > Bacteria > Alphaproteobacteria > Acetobacter)
Genes are placed on KEGG's reference pathway by orthology. The organism may not use every step.
Class: Metabolism > Xenobiotics biodegradation and metabolism

Reactions
Trinitrotoluene => 4-Hydroxylamino-2,6-dinitrotoluene. Trinitrotoluene + 2 NADPH + 2 H+ <=> 4-Hydroxylamino-2,6-dinitrotoluene + 2 NADP+ + H2O (R08014, EC 1.-.-.-). Catalysed by nitroreductase / dihydropteridine reductase: nfsB (ASN_450); N-ethylmaleimide reductase: ASN_3500.
Trinitrotoluene => 4-Hydroxylamino-2,6-dinitrotoluene. Trinitrotoluene + 2 NADH + 2 H+ <=> 4-Hydroxylamino-2,6-dinitrotoluene + 2 NAD+ + H2O (R08017, EC 1.-.-.-). Catalysed by nitroreductase / dihydropteridine reductase: nfsB; N-ethylmaleimide reductase: ASN_3500.
Trinitrotoluene => 2-Hydroxylamino-4,6-dinitrotoluene. Trinitrotoluene + 2 NADH + 2 H+ <=> 2-Hydroxylamino-4,6-dinitrotoluene + 2 NAD+ + H2O (R08042, EC 1.-.-.-). Catalysed by nitroreductase / dihydropteridine reductase: nfsB; N-ethylmaleimide reductase: ASN_3500.
